Phenylalanine metabolism in Psychrobacter glaciei
Subsystem of Psychrobacter_glaciei_S33_bc28__testmultiplegenomes_RAST_fbamodel_SEED_model (TheMEMOLab/SalmonMicrobialGenomeAtlas_SMGA), a genome-scale metabolic model of Psychrobacter glaciei. It holds 7 reactions and 19 genes.
The model file names no subsystems; reactions are grouped by the subsystem or pathway that their identifiers have in BiGG, VMH, KEGG or MetaCyc, so a group may be only a fragment of its pathway.

1. acetaldehyde:NAD+ oxidoreductase (CoA-acetylating), EC 1.2.1.10
   NAD + CoA + Acetaldehyde <=> NADH + Acetyl-CoA + H+  (cytosol_0)
   Genes: Psychrobacter_glaciei_S33_bc28__testmultiplegenomes.RAST.CDS.454 or Psychrobacter_glaciei_S33_bc28__testmultiplegenomes.RAST.CDS.1599 or Psychrobacter_glaciei_S33_bc28__testmultiplegenomes.RAST.CDS.1647

2. Succinyl-CoA:acetyl-CoA C-acyltransferase, EC 2.3.1.-, 2.3.1.16, 2.3.1.174
   Acetyl-CoA + 5 H+ + Succinyl-CoA => CoA + 3-Oxoadipyl-CoA  (cytosol_0)
   Genes: Psychrobacter_glaciei_S33_bc28__testmultiplegenomes.RAST.CDS.2859 or Psychrobacter_glaciei_S33_bc28__testmultiplegenomes.RAST.CDS.2875

3. (S)-3-hydroxyacyl-CoA:NAD+ oxidoreductase, EC 1.1.1.157, 1.1.1.35
   NAD + 4 H+ + (3S)-3-Hydroxyadipyl-CoA <=> NADH + 3-Oxoadipyl-CoA  (cytosol_0)
   Genes: (Psychrobacter_glaciei_S33_bc28__testmultiplegenomes.RAST.CDS.719 or Psychrobacter_glaciei_S33_bc28__testmultiplegenomes.RAST.CDS.1450 or Psychrobacter_glaciei_S33_bc28__testmultiplegenomes.RAST.CDS.2858 or Psychrobacter_glaciei_S33_bc28__testmultiplegenomes.RAST.CDS.250) and Psychrobacter_glaciei_S33_bc28__testmultiplegenomes.RAST.CDS.719

4. 2-phenylacetamide amidohydrolase, EC 3.5.1.4
   H2O + H+ + 2-Phenylacetamide <=> NH3 + PACT  (cytosol_0)
   Genes: Psychrobacter_glaciei_S33_bc28__testmultiplegenomes.RAST.CDS.339 or Psychrobacter_glaciei_S33_bc28__testmultiplegenomes.RAST.CDS.2848

5. L Phenylalanine tetrahydrobiopterin oxygen oxidoreductase 4 hydroxylating, EC 1.14.16.1
   O2 + L-Phenylalanine + Tetrahydrobiopterin => H2O + L-Tyrosine + Dihydrobiopterin  (cytosol_0)
   Genes: Psychrobacter_glaciei_S33_bc28__testmultiplegenomes.RAST.CDS.185

6. L-Phenylalanine:2-oxoglutarate aminotransferase, EC 2.6.1.1, 2.6.1.5, 2.6.1.57
   2-Oxoglutarate + L-Phenylalanine <=> L-Glutamate + Phenylpyruvate  (cytosol_0)
   Genes: Psychrobacter_glaciei_S33_bc28__testmultiplegenomes.RAST.CDS.182 or Psychrobacter_glaciei_S33_bc28__testmultiplegenomes.RAST.CDS.878 or (Psychrobacter_glaciei_S33_bc28__testmultiplegenomes.RAST.CDS.1416 and Psychrobacter_glaciei_S33_bc28__testmultiplegenomes.RAST.CDS.146) or (Psychrobacter_glaciei_S33_bc28__testmultiplegenomes.RAST.CDS.893 or Psychrobacter_glaciei_S33_bc28__testmultiplegenomes.RAST.CDS.514)

7. Phenylpyruvate:oxygen oxidoreductase (hydroxylating,decarboxylating), EC 1.13.11.27
   O2 + Phenylpyruvate => CO2 + 2-Hydroxyphenylacetate  (cytosol_0)
   Genes: Psychrobacter_glaciei_S33_bc28__testmultiplegenomes.RAST.CDS.184

Genes: Psychrobacter_glaciei_S33_bc28__testmultiplegenomes.RAST.CDS.454, Psychrobacter_glaciei_S33_bc28__testmultiplegenomes.RAST.CDS.1599, Psychrobacter_glaciei_S33_bc28__testmultiplegenomes.RAST.CDS.1647, Psychrobacter_glaciei_S33_bc28__testmultiplegenomes.RAST.CDS.339, Psychrobacter_glaciei_S33_bc28__testmultiplegenomes.RAST.CDS.2848, Psychrobacter_glaciei_S33_bc28__testmultiplegenomes.RAST.CDS.184, Psychrobacter_glaciei_S33_bc28__testmultiplegenomes.RAST.CDS.185, Psychrobacter_glaciei_S33_bc28__testmultiplegenomes.RAST.CDS.719, Psychrobacter_glaciei_S33_bc28__testmultiplegenomes.RAST.CDS.1450, Psychrobacter_glaciei_S33_bc28__testmultiplegenomes.RAST.CDS.2858, Psychrobacter_glaciei_S33_bc28__testmultiplegenomes.RAST.CDS.250, Psychrobacter_glaciei_S33_bc28__testmultiplegenomes.RAST.CDS.2859, Psychrobacter_glaciei_S33_bc28__testmultiplegenomes.RAST.CDS.2875, Psychrobacter_glaciei_S33_bc28__testmultiplegenomes.RAST.CDS.182, Psychrobacter_glaciei_S33_bc28__testmultiplegenomes.RAST.CDS.878, Psychrobacter_glaciei_S33_bc28__testmultiplegenomes.RAST.CDS.1416, Psychrobacter_glaciei_S33_bc28__testmultiplegenomes.RAST.CDS.146, Psychrobacter_glaciei_S33_bc28__testmultiplegenomes.RAST.CDS.893, Psychrobacter_glaciei_S33_bc28__testmultiplegenomes.RAST.CDS.514